# Cell cycle organisation > cell cycle control > regulation > MuvB/DREAM regulatory complexes > E2F-DP dimer

Organism: Dioscorea dumetorum
Source: MapMan bin assignment (PLAZA 5.0)

Cell cycle organisation > cell cycle control > regulation > MuvB/DREAM regulatory complexes > E2F-DP dimer > component E2F (6):
DDU252G0009, DDU469G0419, DDU556G0103, DDU613G0418, DDU739G0534, DDU879G0004

Cell cycle organisation > cell cycle control > regulation > MuvB/DREAM regulatory complexes > E2F-DP dimer > component DPa/b (4):
- DDU895G0013
- DDU085G0001
- DDU879G0311
- DDU914G0081

Identifier: 13.1.2.1.4
Parent bin: Cell cycle organisation > cell cycle control > regulation > MuvB/DREAM regulatory complexes
Child terms with annotated genes: Cell cycle organisation > cell cycle control > regulation > MuvB/DREAM regulatory complexes > E2F-DP dimer > component E2F (6); Cell cycle organisation > cell cycle control > regulation > MuvB/DREAM regulatory complexes > E2F-DP dimer > component DPa/b (4)
